Organism: Elizabethkingia argenteiflava. Proteins placed by automatic annotation (unreviewed entries).

Sub-pathway: thiamine phosphate from 4-amino-2-methyl-5-diphosphomethylpyrimidine and 4-methyl-5-(2-phosphoethyl)-thiazole
Step 1 of 1: thiamine phosphate synthase (EC 2.5.1.3). Genes: thiE (GNY06_01765, A0A845PR89)
  2-[(2R,5Z)-2-carboxy-4-methylthiazol-5(2H)-ylidene]ethyl phosphate + 4-amino-2-methyl-5-(diphosphooxymethyl)pyrimidine + 2 H(+) = thiamine phosphate + CO2 + diphosphate [RHEA:47844]
  4-methyl-5-(2-phosphooxyethyl)-thiazole + 4-amino-2-methyl-5-(diphosphooxymethyl)pyrimidine + H(+) = thiamine phosphate + diphosphate [RHEA:22328]
  2-(2-carboxy-4-methylthiazol-5-yl)ethyl phosphate + 4-amino-2-methyl-5-(diphosphooxymethyl)pyrimidine + 2 H(+) = thiamine phosphate + CO2 + diphosphate [RHEA:47848]

Sub-pathway: thiamine diphosphate from thiamine phosphate
Step 1 of 1: thiamine-phosphate kinase (EC 2.7.4.16). Genes: thiL (GNY06_09760, A0A845PWR4)
  thiamine phosphate + ATP = thiamine diphosphate + ADP [RHEA:15913]

Not placed at a step:
Member: phosphomethylpyrimidine synthase (EC 4.1.99.17). Genes: thiC (GNY06_01775, A0A845PUK7)
  5-amino-1-(5-phospho-beta-D-ribosyl)imidazole + S-adenosyl-L-methionine = 4-amino-2-methyl-5-(phosphooxymethyl)pyrimidine + CO + 5'-deoxyadenosine + formate + L-methionine + 3 H(+) [RHEA:24840]
Member: thiazole synthase (EC 2.8.1.10). Genes: thiG (GNY06_01760, A0A845PQQ3)
  [ThiS sulfur-carrier protein]-C-terminal-Gly-aminoethanethioate + 2-iminoacetate + 1-deoxy-D-xylulose 5-phosphate = [ThiS sulfur-carrier protein]-C-terminal Gly-Gly + 2-[(2R,5Z)-2-carboxy-4-methylthiazol-5(2H)-ylidene]ethyl phosphate + 2 H2O + H(+) [RHEA:26297]

Pathway: thiamine diphosphate biosynthesis (cofactor biosynthesis) in Elizabethkingia argenteiflava.
